O-Antigen nucleotide sugar biosynthesis - Acinetobacter lanii
KEGG pathway alj00541
Organism: Acinetobacter lanii (Prokaryotes > Bacteria > other Gammaproteobacteria > Acinetobacter)
The steps and any description are KEGG's general ones. This genome's genes are matched to them by orthology.
Class: Metabolism > Glycan biosynthesis and metabolism

CMP-KDO biosynthesis, ribulose-5P => CMP-KDO (module M00063, complete in this genome):
1. D-Ribulose 5-phosphate <=> D-Arabinose 5-phosphate. D-Arabinose 5-phosphate <=> D-Ribulose 5-phosphate (R01530, EC 5.3.1.13). Catalysed by arabinose-5-phosphate isomerase: G8D99_09555.
2. D-Arabinose 5-phosphate => 3-Deoxy-D-manno-octulosonate 8-phosphate. 3-Deoxy-D-manno-octulosonate 8-phosphate + Orthophosphate <=> Phosphoenolpyruvate + D-Arabinose 5-phosphate + H2O (R03254, EC 2.5.1.55). Catalysed by 2-dehydro-3-deoxyphosphooctonate aldolase (KDO 8-P synthase): kdsA (G8D99_06830).
3. 3-Deoxy-D-manno-octulosonate 8-phosphate => 3-Deoxy-D-manno-octulosonate. 3-Deoxy-D-manno-octulosonate 8-phosphate + H2O <=> 3-Deoxy-D-manno-octulosonate + Orthophosphate (R03350, EC 3.1.3.45). Catalysed by 3-deoxy-D-manno-octulosonate 8-phosphate phosphatase (KDO 8-P phosphatase): G8D99_09550.
4. 3-Deoxy-D-manno-octulosonate => CMP-3-deoxy-D-manno-octulosonate. CTP + 3-Deoxy-D-manno-octulosonate <=> Diphosphate + CMP-3-deoxy-D-manno-octulosonate (R03351, EC 2.7.7.38). Catalysed by 3-deoxy-manno-octulosonate cytidylyltransferase (CMP-KDO synthetase): kdsB (G8D99_06015).

dTDP-L-Rha biosynthesis, Glc-1P => dTDP-L-Rha (module M00793, complete in this genome):
1. D-Glucose 1-phosphate => dTDP-glucose. dTTP + D-Glucose 1-phosphate <=> Diphosphate + dTDP-glucose (R02328, EC 2.7.7.24). Catalysed by glucose-1-phosphate thymidylyltransferase: rfbA (G8D99_15040).
2. dTDP-glucose => dTDP-4-oxo-6-deoxy-D-glucose. dTDP-glucose <=> dTDP-4-oxo-6-deoxy-D-glucose + H2O (R06513, EC 4.2.1.46). Catalysed by dTDP-glucose 4,6-dehydratase: rfbB (G8D99_15050).
3. dTDP-4-oxo-6-deoxy-D-glucose <=> dTDP-4-dehydro-beta-L-rhamnose (R06514, EC 5.1.3.13). Catalysed by dTDP-4-dehydrorhamnose 3,5-epimerase: rfbC (G8D99_15035).
4. dTDP-4-dehydro-beta-L-rhamnose => dTDP-L-rhamnose. dTDP-L-rhamnose + NADP+ <=> dTDP-4-dehydro-beta-L-rhamnose + NADPH + H+ (R02777, EC 1.1.1.133). Catalysed by dTDP-4-dehydrorhamnose reductase: rfbD (G8D99_15045).

UDP-GalNAcA biosynthesis, UDP-GlcNAc => UDP-GalNAcA (module M01036, complete in this genome):
1. UDP-N-acetyl-alpha-D-glucosamine => UDP-N-acetyl-2-amino-2-deoxy-D-glucuronate. UDP-N-acetyl-alpha-D-glucosamine + 2 NAD+ + H2O <=> UDP-N-acetyl-2-amino-2-deoxy-D-glucuronate + 2 NADH + 2 H+ (R00421, EC 1.1.1.136). Catalysed by UDP-N-acetyl-D-glucosamine/UDP-N-acetyl-D-galactosamine dehydrogenase: tviB (G8D99_15110).
2. UDP-N-acetyl-2-amino-2-deoxy-D-glucuronate <=> UDP-N-acetyl-D-galactosaminuronic acid (R08706, EC 5.1.3.45). Catalysed by UDP-N-acetylglucosamine/UDP-N-acetyl-alpha-D-glucosaminouronate 4-epimerase: tviC (G8D99_15105).
3. From the substrate of step 1: UDP-N-acetyl-alpha-D-glucosamine <=> UDP-N-acetyl-D-galactosamine (R00418, EC 5.1.3.7). Catalysed by UDP-N-acetylglucosamine/UDP-N-acetyl-alpha-D-glucosaminouronate 4-epimerase: tviC.
4. UDP-N-acetyl-D-galactosamine => UDP-N-acetyl-D-galactosaminuronic acid. UDP-N-acetyl-D-galactosamine + 2 NAD+ + H2O <=> UDP-N-acetyl-D-galactosaminuronic acid + 2 NADH + 2 H+ (R06894, EC 1.1.1.-). Catalysed by UDP-N-acetyl-D-glucosamine/UDP-N-acetyl-D-galactosamine dehydrogenase: tviB.

Further reactions:
UDP-glucose => UDP-glucuronate. UDP-glucose + H2O + 2 NAD+ <=> UDP-glucuronate + 2 NADH + 2 H+ (R00286, EC 1.1.1.22). Catalysed by UDPglucose 6-dehydrogenase: G8D99_14990.
GDP-4-amino-4,6-dideoxy-alpha-D-mannose => GDP-4-acetamido-4,6-dideoxy-alpha-D-mannose. Acetyl-CoA + GDP-4-amino-4,6-dideoxy-alpha-D-mannose <=> CoA + GDP-4-acetamido-4,6-dideoxy-alpha-D-mannose (R10514, EC 2.3.1.227). Catalysed by GDP-perosamine N-acetyltransferase: G8D99_15065.
D-Glucose 1-phosphate <=> UDP-glucose. UTP + D-Glucose 1-phosphate <=> Diphosphate + UDP-glucose (R00289, EC 2.7.7.9). Catalysed by UTP--glucose-1-phosphate uridylyltransferase: galU (G8D99_14995).
N-Acetyl-alpha-D-glucosamine 1-phosphate => UDP-N-acetyl-alpha-D-glucosamine. UTP + N-Acetyl-alpha-D-glucosamine 1-phosphate <=> Diphosphate + UDP-N-acetyl-alpha-D-glucosamine (R00416, EC 2.7.7.23). Catalysed by bifunctional UDP-N-acetylglucosamine pyrophosphorylase / glucosamine-1-phosphate N-acetyltransferase: glmU (G8D99_00415).

Modules complete in this genome:
CMP-KDO biosynthesis, ribulose-5P => CMP-KDO (M00063)
dTDP-L-Rha biosynthesis, Glc-1P => dTDP-L-Rha (M00793)
UDP-GalNAcA biosynthesis, UDP-GlcNAc => UDP-GalNAcA (M01036)
